EMBL GEMs Corynebacterium testudinoris DSM 44614: Transport, Inner Membrane
Organism: Corynebacterium testudinoris DSM 44614
115 reactions and 43 genes.
The model file names no subsystems; reactions are grouped by the subsystem or pathway that their identifiers have in BiGG, VMH, KEGG or MetaCyc, so a group may be only a fragment of its pathway.

1. 1,2 diacylglycerol transport via flipping (periplasm to cytoplasm, n-C12:0) (12DGR120tipp)
   1,2-Diacyl-sn-glycerol (didodecanoyl, n-C12:0) [periplasm] -> 1,2-Diacyl-sn-glycerol (didodecanoyl, n-C12:0) [cytosol]

2. 1,2 diacylglycerol transport via flipping (periplasm to cytoplasm, n-C14:0) (12DGR140tipp)
   1,2-Diacyl-sn-glycerol (ditetradecanoyl, n-C14:0) [periplasm] -> 1,2-Diacyl-sn-glycerol (ditetradecanoyl, n-C14:0) [cytosol]

3. 1,2 diacylglycerol transport via flipping (periplasm to cytoplasm, n-C14:1) (12DGR141tipp)
   1,2-Diacyl-sn-glycerol (ditetradec-7-enoyl, n-C14:1) [periplasm] -> 1,2-Diacyl-sn-glycerol (ditetradec-7-enoyl, n-C14:1) [cytosol]

4. 1,2 diacylglycerol transport via flipping (periplasm to cytoplasm, n-C16:0) (12DGR160tipp)
   1,2-Diacyl-sn-glycerol (dihexadecanoyl, n-C16:0) [periplasm] -> 1,2-Diacyl-sn-glycerol (dihexadecanoyl, n-C16:0) [cytosol]

5. 1,2 diacylglycerol transport via flipping (periplasm to cytoplasm, n-C16:1) (12DGR161tipp)
   1,2-Diacyl-sn-glycerol (dihexadec-9-enoyl, n-C16:1) [periplasm] -> 1,2-Diacyl-sn-glycerol (dihexadec-9-enoyl, n-C16:1) [cytosol]

6. 1,2 diacylglycerol transport via flipping (periplasm to cytoplasm, n-C18:0) (12DGR180tipp)
   1,2-Diacyl-sn-glycerol (dioctadecanoyl, n-C18:0) [periplasm] -> 1,2-Diacyl-sn-glycerol (dioctadecanoyl, n-C18:0) [cytosol]

7. 1,2 diacylglycerol transport via flipping (periplasm to cytoplasm, n-C18:1) (12DGR181tipp)
   1,2-Diacyl-sn-glycerol (dioctadec-11-enoyl, n-C18:1) [periplasm] -> 1,2-Diacyl-sn-glycerol (dioctadec-11-enoyl, n-C18:1) [cytosol]

8. 2-Acyl-sn-glycero-3-phosphatidate (n-C16:0) transporter via facilitated diffusion (periplasm) (2AGPA160tipp)
   2-hexadecanoyl-sn-glycerol 3-phosphate [periplasm] -> 2-hexadecanoyl-sn-glycerol 3-phosphate [cytosol]

9. 2-Acyl-sn-glycero-3-phosphoethanolamine (n-C12:0) transporter via facilitated diffusion (periplasm) (2AGPE120tipp)
   2-Acyl-sn-glycero-3-phosphoethanolamine (n-C12:0) [periplasm] -> 2-Acyl-sn-glycero-3-phosphoethanolamine (n-C12:0) [cytosol]

10. 2-Acyl-sn-glycero-3-phosphoethanolamine (n-C14:0) transporter via facilitated diffusion (periplasm) (2AGPE140tipp)
   2-Acyl-sn-glycero-3-phosphoethanolamine (n-C14:0) [periplasm] -> 2-Acyl-sn-glycero-3-phosphoethanolamine (n-C14:0) [cytosol]

11. 2-Acyl-sn-glycero-3-phosphoethanolamine (n-C14:1) transporter via facilitated diffusion (periplasm) (2AGPE141tipp)
   2-Acyl-sn-glycero-3-phosphoethanolamine (n-C14:1) [periplasm] -> 2-Acyl-sn-glycero-3-phosphoethanolamine (n-C14:1) [cytosol]

12. 2-Acyl-sn-glycero-3-phosphoethanolamine (n-C16:0) transporter via facilitated diffusion (periplasm) (2AGPE160tipp)
   2-Acyl-sn-glycero-3-phosphoethanolamine (n-C16:0) [periplasm] -> 2-Acyl-sn-glycero-3-phosphoethanolamine (n-C16:0) [cytosol]

13. 2-Acyl-sn-glycero-3-phosphoethanolamine (n-C16:1) transporter via facilitated diffusion (periplasm) (2AGPE161tipp)
   2-Acyl-sn-glycero-3-phosphoethanolamine (n-C16:1) [periplasm] -> 2-Acyl-sn-glycero-3-phosphoethanolamine (n-C16:1) [cytosol]

14. 2-Acyl-sn-glycero-3-phosphoethanolamine (n-C18:0) transporter via facilitated diffusion (periplasm) (2AGPE180tipp)
   2-Acyl-sn-glycero-3-phosphoethanolamine (n-C18:0) [periplasm] -> 2-Acyl-sn-glycero-3-phosphoethanolamine (n-C18:0) [cytosol]

15. 2-Acyl-sn-glycero-3-phosphoethanolamine (n-C18:1) transporter via facilitated diffusion (periplasm) (2AGPE181tipp)
   2-Acyl-sn-glycero-3-phosphoethanolamine (n-C18:1) [periplasm] -> 2-Acyl-sn-glycero-3-phosphoethanolamine (n-C18:1) [cytosol]

16. H+/Isovalerate symport (periplasm) (3MBt2pp)
   H+ [periplasm] + 3-Methylbutanoic acid [periplasm] -> H+ [cytosol] + 3-Methylbutanoic acid [cytosol]
   Genes: WP_047252567.1

17. Na+/Isovalerate symport (periplasm) (3MBt4pp)
   Sodium [periplasm] + 3-Methylbutanoic acid [periplasm] -> Sodium [cytosol] + 3-Methylbutanoic acid [cytosol]
   Genes: WP_047252567.1

18. 4 hydroxyphenylacetate transport in via proton symport periplasm (4HOXPACt2pp)
   H+ [periplasm] + 4-Hydroxyphenylacetate [periplasm] -> H+ [cytosol] + 4-Hydroxyphenylacetate [cytosol]
   Genes: WP_083985742.1

19. 4-aminobutyrate transport in via proton symport (periplasm) (ABUTt2pp)
   4-Aminobutanoate [periplasm] + H+ [periplasm] -> 4-Aminobutanoate [cytosol] + H+ [cytosol]
   Genes: WP_083985439.1

20. Acetate reversible transport via proton symport (periplasm) (ACt2rpp)
   Acetate [periplasm] + H+ [periplasm] <-> Acetate [cytosol] + H+ [cytosol]
   Genes: WP_047252567.1

21. Na+/Acetate symport (periplasm) (ACt4pp)
   Acetate [periplasm] + Sodium [periplasm] <-> Acetate [cytosol] + Sodium [cytosol]
   Genes: WP_047252567.1

22. D-alanyl-D-alanine (DalaDala) transport via ABC system (periplasm) (ALAALAabcpp)
   ATP [cytosol] + H2O [cytosol] + D-Alanyl-D-alanine [periplasm] -> ADP [cytosol] + D-Alanyl-D-alanine [cytosol] + H+ [cytosol] + Phosphate [cytosol]
   Genes: WP_047252759.1 and WP_047253551.1 and WP_047253821.1 and WP_083985380.1 and WP_083985756.1

23. Arsenite transporter via sodium antiport (periplasm) (ASO3t4pp)
   Arsenite [cytosol] + Sodium [periplasm] -> Sodium [cytosol] + Arsenite [periplasm]
   Genes: WP_047252477.1

24. Aspartate transport via proton symport (2 H) (periplasm) (ASPt2_2pp)
   L-Aspartate [periplasm] + 2 H+ [periplasm] -> L-Aspartate [cytosol] + 2 H+ [cytosol]
   Genes: WP_047252073.1

25. L-asparate transport via proton symport (3 H) (periplasm) (ASPt2_3pp)
   L-Aspartate [periplasm] + 3 H+ [periplasm] -> L-Aspartate [cytosol] + 3 H+ [cytosol]
   Genes: WP_047254275.1

26. Butyrate transport via proton symport, reversible (periplasm) (BUTt2rpp)
   Butyrate (n-C4:0) [periplasm] + H+ [periplasm] <-> Butyrate (n-C4:0) [cytosol] + H+ [cytosol]
   Genes: WP_047252567.1

27. Butyrate transport via sodium symport (periplasm) (BUTt4pp)
   Butyrate (n-C4:0) [periplasm] + Sodium [periplasm] -> Butyrate (n-C4:0) [cytosol] + Sodium [cytosol]
   Genes: WP_047252567.1

28. Benzyl alcohol transport in via proton symport (periplasm) (BZALCt2pp)
   H+ [periplasm] + Benzyl alcohol [periplasm] -> H+ [cytosol] + Benzyl alcohol [cytosol]

29. Calcium transport via ABC system (periplasm) (CA2abcpp), EC 3.6.3.8
   ATP [cytosol] + H2O [cytosol] + Calcium [periplasm] -> ADP [cytosol] + Calcium [cytosol] + H+ [cytosol] + Phosphate [cytosol]
   Genes: WP_047253113.1

30. Cellobiose transport via PEPPyr PTS (CELBpts)
   Phosphoenolpyruvate [cytosol] + Cellobiose [extracellular space] -> Pyruvate [cytosol] + 6pgg c [cytosol]

31. Pyruvate reversible transport via proton symport (periplasm) (PYRt2rpp)
   H+ [periplasm] + Pyruvate [periplasm] <-> H+ [cytosol] + Pyruvate [cytosol]
   Genes: WP_047252567.1

32. L-Cysteinylglycine (Cys-Gly) transport via ABC system (periplasm) (CGLYabcpp)
   ATP [cytosol] + H2O [cytosol] + Cys-Gly [periplasm] -> ADP [cytosol] + Cys-Gly [cytosol] + H+ [cytosol] + Phosphate [cytosol]
   Genes: WP_047252759.1 and WP_047253551.1 and WP_047253821.1 and WP_083985380.1 and WP_083985756.1

33. D-arabinose transport via proton antiport (periplasm) (DARBt3ipp)
   H+ [periplasm] + D Arabinose [cytosol] -> H+ [cytosol] + D Arabinose [periplasm]
   Genes: WP_047253553.1 or WP_052844336.1

34. D-lactate transport via proton symport (periplasm) (D_LACt2pp)
   H+ [periplasm] + D-Lactate [periplasm] <-> H+ [cytosol] + D-Lactate [cytosol]
   Genes: WP_047252058.1

35. Formaldehyde transport via diffusion (periplasm) (FALDtpp)
   Formaldehyde [periplasm] <-> Formaldehyde [cytosol]
   Genes: none (spontaneous)

36. Iron (II) transport via ABC system (GTP) (periplasm) (FE2Gabcpp)
   GTP [cytosol] + H2O [cytosol] + Fe2+ [periplasm] -> Fe2+ [cytosol] + GDP [cytosol] + H+ [cytosol] + Phosphate [cytosol]
   Genes: WP_047253519.1

37. Iron (III) transport via ABC system (GTP) (periplasm) (FE3Gabcpp)
   GTP [cytosol] + H2O [cytosol] + Fe3+ [periplasm] -> Fe3+ [cytosol] + GDP [cytosol] + H+ [cytosol] + Phosphate [cytosol]
   Genes: WP_047253519.1

38. Enterochelin transport2 via ABC system periplasm (FEENTER2tpp)
   ATP [cytosol] + Enterochelin [cytosol] + H2O [cytosol] -> ADP [cytosol] + H+ [cytosol] + Phosphate [cytosol] + Enterochelin [periplasm]
   Genes: WP_083985441.1

39. Fructose transport via PEP:Pyr PTS (f6p generating) (periplasm) (FRUpts2pp)
   Phosphoenolpyruvate [cytosol] + D-Fructose [periplasm] -> D-Fructose 6-phosphate [cytosol] + Pyruvate [cytosol]

40. Fumarate transport via proton symport (2 H) (periplasm) (FUMt2_2pp)
   Fumarate [periplasm] + 2 H+ [periplasm] -> Fumarate [cytosol] + 2 H+ [cytosol]
   Genes: WP_047252073.1

41. Succinate:fumarate antiporter (periplasm) (SUCFUMtpp)
   Succinate [cytosol] + Fumarate [periplasm] <-> Fumarate [cytosol] + Succinate [periplasm]
   Genes: WP_047254275.1

42. Succinate transport via proton symport (2 H) (periplasm) (SUCCt2_2pp)
   2 H+ [periplasm] + Succinate [periplasm] -> 2 H+ [cytosol] + Succinate [cytosol]
   Genes: WP_047252073.1

43. Succinate transport out via proton antiport (periplasm) (SUCCt3pp)
   Succinate [cytosol] + H+ [periplasm] -> H+ [cytosol] + Succinate [periplasm]

44. Succintate transport via proton symport (3 H) (periplasm) (SUCCt2_3pp)
   3 H+ [periplasm] + Succinate [periplasm] -> 3 H+ [cytosol] + Succinate [cytosol]
   Genes: WP_047254275.1

45. Fumarate transport via proton symport (3 H) (periplasm) (FUMt2_3pp)
   Fumarate [periplasm] + 3 H+ [periplasm] -> Fumarate [cytosol] + 3 H+ [cytosol]
   Genes: WP_047254275.1

46. D-glucuronate transport via proton symport, reversible (periplasm) (GLCURt2rpp)
   D-Glucuronate [periplasm] + H+ [periplasm] <-> D-Glucuronate [cytosol] + H+ [cytosol]
   Genes: WP_083985567.1

47. Glycolate transport via proton symport, reversible (periplasm) (GLYCLTt2rpp)
   Glycolate [periplasm] + H+ [periplasm] <-> Glycolate [cytosol] + H+ [cytosol]
   Genes: WP_047252058.1

48. Glycolate transport via sodium symport (periplasm) (GLYCLTt4pp)
   Glycolate [periplasm] + Sodium [periplasm] -> Glycolate [cytosol] + Sodium [cytosol]
   Genes: WP_047252567.1

49. Glycerol transport via channel (periplasm) (GLYCtpp)
   Glycerol [cytosol] <-> Glycerol [periplasm]
   Genes: none (spontaneous)

50. H2O transport via diffusion (periplasm) (H2Otpp)
   H2O [periplasm] <-> H2O [cytosol]
   Genes: none (spontaneous)

51. Hexanoate transport via proton symport, reversible (periplasm) (HEXt2rpp)
   H+ [periplasm] + Hexanoate (n-C6:0) [periplasm] <-> H+ [cytosol] + Hexanoate (n-C6:0) [cytosol]

52. L-histidine transport via ABC system (periplasm) (HISabcpp), EC 3.6.3.21
   ATP [cytosol] + H2O [cytosol] + L-Histidine [periplasm] -> ADP [cytosol] + H+ [cytosol] + L-Histidine [cytosol] + Phosphate [cytosol]
   Genes: WP_047252961.1 and WP_047252962.1

53. L-histidine reversible transport via proton symport (periplasm) (HISt2rpp)
   H+ [periplasm] + L-Histidine [periplasm] <-> H+ [cytosol] + L-Histidine [cytosol]
   Genes: WP_047252149.1

54. L-lactate reversible transport via proton symport (periplasm) (L_LACt2rpp)
   H+ [periplasm] + L-Lactate [periplasm] <-> H+ [cytosol] + L-Lactate [cytosol]
   Genes: WP_047252058.1

55. Malate transport via proton symport (2 H) (periplasm) (MALt2_2pp)
   2 H+ [periplasm] + L-Malate [periplasm] -> 2 H+ [cytosol] + L-Malate [cytosol]
   Genes: WP_047252073.1

56. Malate transport via proton symport (3 H) (periplasm) (MALt2_3pp)
   3 H+ [periplasm] + L-Malate [periplasm] -> 3 H+ [cytosol] + L-Malate [cytosol]
   Genes: WP_047254275.1

57. Melibiose transport in via antiport (periplasm) (MELIBt3ipp)
   Melibiose [cytosol] + H+ [periplasm] -> H+ [cytosol] + Melibiose [periplasm]
   Genes: WP_052844336.1

58. Manganese (Mn+2) transport in via proton symport (periplasm) (MNt2pp)
   H+ [periplasm] + Mn2+ [periplasm] -> H+ [cytosol] + Mn2+ [cytosol]
   Genes: WP_047252935.1 and WP_047252936.1 and WP_047252938.1

59. Phosphatidate transport via ABC system (n-C12:0, periplasm) (PA120abcpp)
   ATP [cytosol] + H2O [cytosol] + 1,2-didodecanoyl-sn-glycerol 3-phosphate [cytosol] -> ADP [cytosol] + H+ [cytosol] + Phosphate [cytosol] + 1,2-didodecanoyl-sn-glycerol 3-phosphate [periplasm]
   Genes: WP_047253943.1

60. Phosphatidate transport via ABC system (n-C14:0, periplasm) (PA140abcpp)
   ATP [cytosol] + H2O [cytosol] + 1,2-ditetradecanoyl-sn-glycerol 3-phosphate [cytosol] -> ADP [cytosol] + H+ [cytosol] + Phosphate [cytosol] + 1,2-ditetradecanoyl-sn-glycerol 3-phosphate [periplasm]
   Genes: WP_047253943.1

61. Phosphatidate transport via ABC system (n-C14:1, periplasm) (PA141abcpp)
   ATP [cytosol] + H2O [cytosol] + 1,2-ditetradec-7-enoyl-sn-glycerol 3-phosphate [cytosol] -> ADP [cytosol] + H+ [cytosol] + Phosphate [cytosol] + 1,2-ditetradec-7-enoyl-sn-glycerol 3-phosphate [periplasm]
   Genes: WP_047253943.1

62. Phosphatidate transport via ABC system (n-C16:0, periplasm) (PA160abcpp)
   ATP [cytosol] + H2O [cytosol] + 1,2-dihexadecanoyl-sn-glycerol 3-phosphate [cytosol] -> ADP [cytosol] + H+ [cytosol] + Phosphate [cytosol] + 1,2-dihexadecanoyl-sn-glycerol 3-phosphate [periplasm]
   Genes: WP_047253943.1

63. Phosphatidate transport via ABC system (n-C16:1, periplasm) (PA161abcpp)
   ATP [cytosol] + H2O [cytosol] + 1,2-dihexadec-9-enoyl-sn-glycerol 3-phosphate [cytosol] -> ADP [cytosol] + H+ [cytosol] + Phosphate [cytosol] + 1,2-dihexadec-9-enoyl-sn-glycerol 3-phosphate [periplasm]
   Genes: WP_047253943.1

64. Phosphatidate transport via ABC system (n-C18:0, periplasm) (PA180abcpp)
   ATP [cytosol] + H2O [cytosol] + 1,2-dioctadecanoyl-sn-glycerol 3-phosphate [cytosol] -> ADP [cytosol] + H+ [cytosol] + Phosphate [cytosol] + 1,2-dioctadecanoyl-sn-glycerol 3-phosphate [periplasm]
   Genes: WP_047253943.1

65. Phosphatidate transport via ABC system (n-C18:1, periplasm) (PA181abcpp)
   ATP [cytosol] + H2O [cytosol] + 1,2-dioctadec-11-enoyl-sn-glycerol 3-phosphate [cytosol] -> ADP [cytosol] + H+ [cytosol] + Phosphate [cytosol] + 1,2-dioctadec-11-enoyl-sn-glycerol 3-phosphate [periplasm]
   Genes: WP_047253943.1

66. Phenylacetic acid transport via sodium symport MSF (PACt3)
   Sodium [periplasm] + Phenylacetic acid [periplasm] <-> Sodium [cytosol] + Phenylacetic acid [cytosol]

67. Phosphatidylethanolamine transport via ABC system (n-C12:0, periplasm) (PE120abcpp)
   ATP [cytosol] + H2O [cytosol] + Phosphatidylethanolamine (didodecanoyl, n-C12:0) [cytosol] -> ADP [cytosol] + H+ [cytosol] + Phosphate [cytosol] + Phosphatidylethanolamine (didodecanoyl, n-C12:0) [periplasm]
   Genes: WP_047253543.1 or WP_047253943.1

68. Phosphatidylethanolamine transport via ABC system (n-C14:0, periplasm) (PE140abcpp)
   ATP [cytosol] + H2O [cytosol] + Phosphatidylethanolamine (ditetradecanoyl, n-C14:0) [cytosol] -> ADP [cytosol] + H+ [cytosol] + Phosphate [cytosol] + Phosphatidylethanolamine (ditetradecanoyl, n-C14:0) [periplasm]
   Genes: WP_047253943.1

69. Phosphatidylethanolamine transport via ABC system (n-C14:1, periplasm) (PE141abcpp)
   ATP [cytosol] + H2O [cytosol] + Phosphatidylethanolamine (ditetradec-7-enoyl, n-C14:1) [cytosol] -> ADP [cytosol] + H+ [cytosol] + Phosphate [cytosol] + Phosphatidylethanolamine (ditetradec-7-enoyl, n-C14:1) [periplasm]
   Genes: WP_047253943.1

70. Phosphatidylethanolamine transport via ABC system (n-C16:0, periplasm) (PE160abcpp)
   ATP [cytosol] + H2O [cytosol] + Phosphatidylethanolamine (dihexadecanoyl, n-C16:0) [cytosol] -> ADP [cytosol] + H+ [cytosol] + Phosphate [cytosol] + Phosphatidylethanolamine (dihexadecanoyl, n-C16:0) [periplasm]
   Genes: WP_047253543.1 or WP_047253943.1

71. Phosphatidylethanolamine transport via ABC system (n-C16:1, periplasm) (PE161abcpp)
   ATP [cytosol] + H2O [cytosol] + Phosphatidylethanolamine (dihexadec-9enoyl, n-C16:1) [cytosol] -> ADP [cytosol] + H+ [cytosol] + Phosphate [cytosol] + Phosphatidylethanolamine (dihexadec-9enoyl, n-C16:1) [periplasm]
   Genes: WP_047253543.1 or WP_047253943.1

72. Phosphatidylethanolamine transport via ABC system (n-C18:0, periplasm) (PE180abcpp)
   ATP [cytosol] + H2O [cytosol] + Phosphatidylethanolamine (dioctadecanoyl, n-C18:0) [cytosol] -> ADP [cytosol] + H+ [cytosol] + Phosphate [cytosol] + Phosphatidylethanolamine (dioctadecanoyl, n-C18:0) [periplasm]
   Genes: WP_047253543.1 or WP_047253943.1

73. Phosphatidylethanolamine transport via ABC system (n-C18:1, periplasm) (PE181abcpp)
   ATP [cytosol] + H2O [cytosol] + Phosphatidylethanolamine (dioctadec-11-enoyl, n-C18:1) [cytosol] -> ADP [cytosol] + H+ [cytosol] + Phosphate [cytosol] + Phosphatidylethanolamine (dioctadec-11-enoyl, n-C18:1) [periplasm]
   Genes: WP_047253543.1 or WP_047253943.1

74. Phosphatidylglycerol transport via ABC system (n-C12:0, periplasm) (PG120abcpp)
   ATP [cytosol] + H2O [cytosol] + Phosphatidylglycerol (didodecanoyl, n-C12:0) [cytosol] -> ADP [cytosol] + H+ [cytosol] + Phosphate [cytosol] + Phosphatidylglycerol (didodecanoyl, n-C12:0) [periplasm]
   Genes: WP_047253943.1

75. Phosphatidylglycerol transport via ABC system (n-C14:0, periplasm) (PG140abcpp)
   ATP [cytosol] + H2O [cytosol] + Phosphatidylglycerol (ditetradecanoyl, n-C14:0) [cytosol] -> ADP [cytosol] + H+ [cytosol] + Phosphate [cytosol] + Phosphatidylglycerol (ditetradecanoyl, n-C14:0) [periplasm]
   Genes: WP_047253943.1

76. Phosphatidylglycerol transport via ABC system (n-C14:1, periplasm) (PG141abcpp)
   ATP [cytosol] + H2O [cytosol] + Phosphatidylglycerol (ditetradec-7-enoyl, n-C14:1) [cytosol] -> ADP [cytosol] + H+ [cytosol] + Phosphate [cytosol] + Phosphatidylglycerol (ditetradec-7-enoyl, n-C14:1) [periplasm]
   Genes: WP_047253943.1

77. Phosphatidylglycerol transport via ABC system (n-C16:0, periplasm) (PG160abcpp)
   ATP [cytosol] + H2O [cytosol] + Phosphatidylglycerol (dihexadecanoyl, n-C16:0) [cytosol] -> ADP [cytosol] + H+ [cytosol] + Phosphate [cytosol] + Phosphatidylglycerol (dihexadecanoyl, n-C16:0) [periplasm]
   Genes: WP_047253943.1

78. Phosphatidylglycerol transport via ABC system (n-C16:1, periplasm) (PG161abcpp)
   ATP [cytosol] + H2O [cytosol] + Phosphatidylglycerol (dihexadec-9-enoyl, n-C16:1) [cytosol] -> ADP [cytosol] + H+ [cytosol] + Phosphate [cytosol] + Phosphatidylglycerol (dihexadec-9-enoyl, n-C16:1) [periplasm]
   Genes: WP_047253943.1

79. Phosphatidylglycerol transport via ABC system (n-C18:0, periplasm) (PG180abcpp)
   ATP [cytosol] + H2O [cytosol] + Phosphatidylglycerol (dioctadecanoyl, n-C18:0) [cytosol] -> ADP [cytosol] + H+ [cytosol] + Phosphate [cytosol] + Phosphatidylglycerol (dioctadecanoyl, n-C18:0) [periplasm]
   Genes: WP_047253943.1

80. Phosphatidylglycerol transport via ABC system (n-C18:1, periplasm) (PG181abcpp)
   ATP [cytosol] + H2O [cytosol] + Phosphatidylglycerol (dioctadec-11-enoyl, n-C18:1) [cytosol] -> ADP [cytosol] + H+ [cytosol] + Phosphate [cytosol] + Phosphatidylglycerol (dioctadec-11-enoyl, n-C18:1) [periplasm]
   Genes: WP_047253943.1

81. Phosphatidylglycerophosphate transport via ABC system (n-C12:0, periplasm) (PGP120abcpp)
   ATP [cytosol] + H2O [cytosol] + Phosphatidylglycerophosphate (didodecanoyl, n-C12:0) [cytosol] -> ADP [cytosol] + H+ [cytosol] + Phosphate [cytosol] + Phosphatidylglycerophosphate (didodecanoyl, n-C12:0) [periplasm]
   Genes: WP_047253543.1 or WP_047253943.1

82. Phosphatidylglycerophosphate transport via ABC system (n-C14:0, periplasm) (PGP140abcpp)
   ATP [cytosol] + H2O [cytosol] + Phosphatidylglycerophosphate (ditetradecanoyl, n-C14:0) [cytosol] -> ADP [cytosol] + H+ [cytosol] + Phosphate [cytosol] + Phosphatidylglycerophosphate (ditetradecanoyl, n-C14:0) [periplasm]
   Genes: WP_047253943.1

83. Phosphatidylglycerophosphate transport via ABC system (n-C14:1, periplasm) (PGP141abcpp)
   ATP [cytosol] + H2O [cytosol] + Phosphatidylglycerophosphate (ditetradec-7-enoyl, n-C14:1) [cytosol] -> ADP [cytosol] + H+ [cytosol] + Phosphate [cytosol] + Phosphatidylglycerophosphate (ditetradec-7-enoyl, n-C14:1) [periplasm]
   Genes: WP_047253943.1

84. Phosphatidylglycerophosphate transport via ABC system (n-C16:0, periplasm) (PGP160abcpp)
   ATP [cytosol] + H2O [cytosol] + Phosphatidylglycerophosphate (dihexadecanoyl, n-C16:0) [cytosol] -> ADP [cytosol] + H+ [cytosol] + Phosphate [cytosol] + Phosphatidylglycerophosphate (dihexadecanoyl, n-C16:0) [periplasm]
   Genes: WP_047253543.1 or WP_047253943.1

85. Phosphatidylglycerophosphate transport via ABC system (n-C16:1, periplasm) (PGP161abcpp)
   ATP [cytosol] + H2O [cytosol] + Phosphatidylglycerophosphate (dihexadec-9-enoyl, n-C16:1) [cytosol] -> ADP [cytosol] + H+ [cytosol] + Phosphate [cytosol] + Phosphatidylglycerophosphate (dihexadec-9-enoyl, n-C16:1) [periplasm]
   Genes: WP_047253543.1 or WP_047253943.1

86. Phosphatidylglycerophosphate transport via ABC system (n-C18:0, periplasm) (PGP180abcpp)
   ATP [cytosol] + H2O [cytosol] + Phosphatidylglycerophosphate (dioctadecanoyl, n-C18:0) [cytosol] -> ADP [cytosol] + H+ [cytosol] + Phosphate [cytosol] + Phosphatidylglycerophosphate (dioctadecanoyl, n-C18:0) [periplasm]
   Genes: WP_047253543.1 or WP_047253943.1

87. Phosphatidylglycerophosphate transport via ABC system (n-C18:1, periplasm) (PGP181abcpp)
   ATP [cytosol] + H2O [cytosol] + Phosphatidylglycerophosphate (dioctadec-11-enoyl, n-C18:1) [cytosol] -> ADP [cytosol] + H+ [cytosol] + Phosphate [cytosol] + Phosphatidylglycerophosphate (dioctadec-11-enoyl, n-C18:1) [periplasm]
   Genes: WP_047253543.1 or WP_047253943.1

88. Protoheme transport via ABC system (periplasm) (PHEMEabcpp), EC 3.6.3.41
   ATP [cytosol] + H2O [cytosol] + Protoheme [cytosol] -> ADP [cytosol] + H+ [cytosol] + Phosphate [cytosol] + Protoheme [periplasm]

89. H+/Propionate symporter (periplasm) (PPAt2pp)
   H+ [periplasm] + Propionate (n-C3:0) [periplasm] -> H+ [cytosol] + Propionate (n-C3:0) [cytosol]
   Genes: WP_047252567.1

90. Na+/Propionate symporter (periplasm) (PPAt4pp)
   Sodium [periplasm] + Propionate (n-C3:0) [periplasm] -> Sodium [cytosol] + Propionate (n-C3:0) [cytosol]
   Genes: WP_047252567.1 or WP_047252823.1

91. L-Prolinylglycine (Pro-Gly) transport via ABC system (periplasm) (PROGLYabcpp)
   ATP [cytosol] + H2O [cytosol] + L-Prolinylglycine [periplasm] -> ADP [cytosol] + H+ [cytosol] + Phosphate [cytosol] + L-Prolinylglycine [cytosol]
   Genes: WP_047252759.1 and WP_047253551.1 and WP_047253821.1 and WP_083985380.1 and WP_083985756.1

92. Na+/Proline-L symporter (periplasm) (PROt4pp)
   Sodium [periplasm] + L-Proline [periplasm] -> Sodium [cytosol] + L-Proline [cytosol]
   Genes: WP_047252823.1

93. Putrescine transport via ABC system (periplasm) (PTRCabcpp), EC 3.6.3.31
   ATP [cytosol] + H2O [cytosol] + Putrescine [periplasm] -> ADP [cytosol] + H+ [cytosol] + Phosphate [cytosol] + Putrescine [cytosol]
   Genes: WP_047252029.1

94. Pyruvate transport via sodium symport (PYRt4pp)
   Sodium [periplasm] + Pyruvate [periplasm] -> Sodium [cytosol] + Pyruvate [cytosol]
   Genes: WP_047252567.1

95. D-ribose transport via ABC system (periplasm) (RIBabcpp), EC 3.6.3.17
   ATP [cytosol] + H2O [cytosol] + D-Ribose [periplasm] -> ADP [cytosol] + H+ [cytosol] + Phosphate [cytosol] + D-Ribose [cytosol]
   Genes: WP_047254076.1

96. Salmochelin S4 transport via ABC system periplasm (SALCHS4abcpp)
   ATP [cytosol] + H2O [cytosol] + Salmochelin-S4 [cytosol] -> ADP [cytosol] + H+ [cytosol] + Phosphate [cytosol] + Salmochelin-S4 [periplasm]
   Genes: WP_083985441.1

97. Salicin transport via PEPPyr  periplasm (SALCptspp)
   Phosphoenolpyruvate [cytosol] + Salicin [periplasm] -> Pyruvate [cytosol] + Salicin 6-phosphate [cytosol]

98. Shikimate transport in via proton symport (periplasm) (SKMt2pp)
   H+ [periplasm] + Shikimate [periplasm] -> H+ [cytosol] + Shikimate [cytosol]
   Genes: WP_047252591.1 or WP_047252917.1

99. L-tyrosine reversible transport via proton symport (periplasm) (TYRt2rpp)
   H+ [periplasm] + L-Tyrosine [periplasm] <-> H+ [cytosol] + L-Tyrosine [cytosol]
   Genes: WP_047252149.1 or WP_047252637.1

100. Uracil transport in via proton symport (periplasm) (URAt2pp)
   H+ [periplasm] + Uracil [periplasm] -> H+ [cytosol] + Uracil [cytosol]
   Genes: WP_047253251.1

101. L-arabinose transport via proton symport (periplasm) (ARBt2rpp)
   L-Arabinose [periplasm] + H+ [periplasm] <-> L-Arabinose [cytosol] + H+ [cytosol]

102. L-arabinose transport via proton antiport (periplasm) (ARBt3ipp)
   L-Arabinose [cytosol] + H+ [periplasm] -> H+ [cytosol] + L-Arabinose [periplasm]
   Genes: WP_052844336.1

103. L-arginine transport via ABC system (periplasm) (ARGabcpp), EC 3.6.3.21
   ATP [cytosol] + H2O [cytosol] + L-Arginine [periplasm] -> ADP [cytosol] + L-Arginine [cytosol] + H+ [cytosol] + Phosphate [cytosol]
   Genes: WP_047252961.1 and WP_047252962.1

104. Arginine/ornithine antiporter (periplasm) (ARGORNt7pp)
   Ornithine [cytosol] + L-Arginine [periplasm] <-> L-Arginine [cytosol] + Ornithine [periplasm]
   Genes: WP_083985421.1

105. L-arginine transport out via proton antiport (cytoplasm to periplasm) (ARGt3pp)
   L-Arginine [cytosol] + H+ [periplasm] -> H+ [cytosol] + L-Arginine [periplasm]
   Genes: WP_047252903.1

106. Arsenate reversible transport via symport (periplasm) (ASO4rt2rpp)
   H+ [periplasm] + Arsenate [periplasm] <-> Arsenate [cytosol] + H+ [cytosol]

107. Arsenate transporter via sodium antiport (periplasm) (ASO4t4pp)
   Arsenate [cytosol] + Sodium [periplasm] -> Sodium [cytosol] + Arsenate [periplasm]
   Genes: WP_047252477.1

108. Glutathione export via ABC system (cytoplasm to periplasm) (GTHRDabc2pp)
   ATP [cytosol] + Reduced glutathione [cytosol] + H2O [cytosol] -> ADP [cytosol] + H+ [cytosol] + Phosphate [cytosol] + Reduced glutathione [periplasm]
   Genes: WP_047253018.1

109. Reduced glutathione via ABC system (periplasm) (GTHRDabcpp)
   ATP [cytosol] + H2O [cytosol] + Reduced glutathione [periplasm] -> ADP [cytosol] + Reduced glutathione [cytosol] + H+ [cytosol] + Phosphate [cytosol]
   Genes: (WP_047252761.1 and WP_047253549.1 and WP_047253550.1 and WP_047253551.1) or (WP_047252761.1 and WP_047253550.1 and WP_047253551.1 and WP_047253818.1)

110. Lactose transport via proton aniport (periplasm) (LCTSt3ipp)
   Lactose [cytosol] + H+ [periplasm] -> H+ [cytosol] + Lactose [periplasm]
   Genes: WP_052844336.1

111. Lactose transport via proton symport (periplasm) (LCTStpp)
   H+ [periplasm] + Lactose [periplasm] <-> H+ [cytosol] + Lactose [cytosol]

112. L-lysine transport via ABC system (periplasm) (LYSabcpp), EC 3.6.3.21
   ATP [cytosol] + H2O [cytosol] + L-Lysine [periplasm] -> ADP [cytosol] + H+ [cytosol] + L-Lysine [cytosol] + Phosphate [cytosol]
   Genes: WP_047252961.1 and WP_047252962.1

113. L-lysine transport out via proton antiport (cytoplasm to periplasm) (LYSt3pp)
   L-Lysine [cytosol] + H+ [periplasm] -> H+ [cytosol] + L-Lysine [periplasm]
   Genes: WP_047252903.1 or WP_047252945.1

114. L-threonine efflux transport via proton antiport (periplasm) (THRt2pp)
   L-Threonine [cytosol] + H+ [periplasm] -> H+ [cytosol] + L-Threonine [periplasm]
   Genes: WP_047252093.1 or WP_083985719.1

115. L-threonine reversible transport via proton symport (periplasm) (THRt2rpp)
   H+ [periplasm] + L-Threonine [periplasm] <-> H+ [cytosol] + L-Threonine [cytosol]

Genes: WP_047252567.1, WP_083985742.1, WP_083985439.1, WP_047252759.1, WP_047253551.1, WP_047253821.1, WP_083985380.1, WP_083985756.1, WP_052844336.1, WP_047252961.1, WP_047252962.1, WP_083985421.1, WP_047252903.1, WP_047252477.1, WP_047252073.1, WP_047254275.1, WP_047253113.1, WP_047253553.1, WP_047252058.1, WP_047253519.1, WP_083985441.1, WP_083985567.1, WP_047253018.1, WP_047252761.1, WP_047253549.1, WP_047253550.1, WP_047253818.1, WP_047252149.1, WP_047252945.1, WP_047252935.1, WP_047252936.1, WP_047252938.1, WP_047253943.1, WP_047253543.1, WP_047252823.1, WP_047252029.1, WP_047254076.1, WP_047252591.1, WP_047252917.1, WP_047252093.1, WP_083985719.1, WP_047252637.1, WP_047253251.1